# Starch and sucrose metabolism - Candidatus Phytoplasma vitis
KEGG pathway pvh00500
Organism: Candidatus Phytoplasma vitis (Prokaryotes > Bacteria > Mycoplasmatota > Phytoplasma)
The steps and any description are KEGG's general ones. This genome's genes are matched to them by orthology.
Only part of this genome's gene assignments is listed here.
Class: Metabolism > Carbohydrate metabolism

## Reactions
- Sucrose <=> D-Fructose + D-Glucose 1-phosphate. Sucrose + Orthophosphate <=> D-Fructose + D-Glucose 1-phosphate (R00803, EC 2.4.1.7). Catalysed by sucrose phosphorylase: gtfA (M6G77_01020).
